External stimuli response > pathogen > pattern-triggered immunity (PTI) network > fungal elicitor response > protein kinase (PBL27/RLCK185)
Secale cereale, MapMan bin assignment (PLAZA 5.0)

Identifier: 26.9.1.2.3
Parent bin: External stimuli response > pathogen > pattern-triggered immunity (PTI) network > fungal elicitor response

Genes assigned to this bin (6):
GWHGASIY002990 GWHGASIY003033 GWHGASIY006633 GWHGASIY008657 GWHGASIY006098 GWHGASIY017561
